L-phenylalanine biosynthesis in Rhynchosporium secalis

Class: Amino-acid biosynthesis. Proteins placed by automatic annotation (unreviewed entries).

Sub-pathway: phenylpyruvate from prephenate
Step 1 of 1: prephenate dehydratase (EC 4.2.1.51). Genes: RSE6_06717 (A0A1E1MB46)
  prephenate + H(+) = 3-phenylpyruvate + CO2 + H2O [RHEA:21648]
